A KEGG organism pathway
Organism: Penicillium digitatum (Eukaryotes > Fungi > Ascomycetes > Eurotiomycetes)
The steps and any description are KEGG's general ones. This genome's genes are matched to them by orthology.

Reaction sequence 1
(1) Acetyl-CoA + Oxaloacetate <=> Citrate. Citrate + CoA <=> Acetyl-CoA + H2O + Oxaloacetate (R00351, EC 2.3.3.1, 2.3.3.5). Catalysed by citrate synthase: PDIP_04620, PDIP_34730; 2-methylcitrate synthase: PDIP_16870.
(2) Citrate <=> Isocitrate. Citrate <=> cis-Aconitate + H2O (R01325, EC 4.2.1.3). Catalysed by aconitate hydratase: PDIP_45360. Then: Isocitrate <=> cis-Aconitate + H2O (R01900, EC 4.2.1.3). Catalysed by aconitate hydratase: PDIP_45360. Alternatively: Citrate <=> Isocitrate (R01324, EC 4.2.1.3). Catalysed by aconitate hydratase: PDIP_45360.
(3) Isocitrate => 2-Oxoglutarate. Isocitrate + NADP+ <=> Oxalosuccinate + NADPH + H+ (R01899, EC 1.1.1.42). Catalysed by isocitrate dehydrogenase: PDIP_08750. Then: Oxalosuccinate <=> 2-Oxoglutarate + CO2 (R00268, EC 1.1.1.42). Catalysed by isocitrate dehydrogenase: PDIP_08750. Alternatively: Isocitrate + NADP+ <=> 2-Oxoglutarate + CO2 + NADPH + H+ (R00267, EC 1.1.1.42). Catalysed by isocitrate dehydrogenase: PDIP_08750. Alternatively: Isocitrate + NAD+ <=> 2-Oxoglutarate + CO2 + NADH + H+ (R00709, EC 1.1.1.41). Catalysed by isocitrate dehydrogenase (NAD+): PDIP_28150, PDIP_68140.
(4) 2-Oxoglutarate + Enzyme N6-(lipoyl)lysine => [Dihydrolipoyllysine-residue succinyltransferase] S-succinyldihydrolipoyllysine. 2-Oxoglutarate + Thiamin diphosphate <=> 3-Carboxy-1-hydroxypropyl-ThPP + CO2 (R00621, EC 1.2.4.2). Catalysed by 2-oxoglutarate dehydrogenase E1 component: PDIP_43060. Then: 3-Carboxy-1-hydroxypropyl-ThPP + Enzyme N6-(lipoyl)lysine <=> [Dihydrolipoyllysine-residue succinyltransferase] S-succinyldihydrolipoyllysine + Thiamin diphosphate (R03316, EC 1.2.4.2). Catalysed by 2-oxoglutarate dehydrogenase E1 component: PDIP_43060. Alternatively: 2-Oxoglutarate + Enzyme N6-(lipoyl)lysine <=> [Dihydrolipoyllysine-residue succinyltransferase] S-succinyldihydrolipoyllysine + CO2 (R01700, EC 1.2.4.2). Catalysed by 2-oxoglutarate dehydrogenase E1 component: PDIP_43060.
(5) [Dihydrolipoyllysine-residue succinyltransferase] S-succinyldihydrolipoyllysine <=> Succinyl-CoA + Enzyme N6-(dihydrolipoyl)lysine. Succinyl-CoA + Enzyme N6-(dihydrolipoyl)lysine <=> CoA + [Dihydrolipoyllysine-residue succinyltransferase] S-succinyldihydrolipoyllysine (R02570, EC 2.3.1.61). Catalysed by 2-oxoglutarate dehydrogenase E2 component (dihydrolipoamide succinyltransferase): PDIP_01580.
(6) Enzyme N6-(dihydrolipoyl)lysine <=> Enzyme N6-(lipoyl)lysine. Enzyme N6-(dihydrolipoyl)lysine + NAD+ <=> Enzyme N6-(lipoyl)lysine + NADH + H+ (R07618, EC 1.8.1.4). Catalysed by dihydrolipoyl dehydrogenase: PDIP_08010.
(7) Succinyl-CoA <=> Succinate. GTP + Succinate + CoA <=> GDP + Orthophosphate + Succinyl-CoA (R00432, EC 6.2.1.4). Catalysed by succinyl-CoA synthetase alpha subunit: PDIP_54210; succinyl-CoA synthetase beta subunit: PDIP_02500, PDIP_15720. Alternatively: ITP + Succinate + CoA <=> IDP + Orthophosphate + Succinyl-CoA (R00727, EC 6.2.1.4). Catalysed by succinyl-CoA synthetase alpha subunit: PDIP_54210; succinyl-CoA synthetase beta subunit: PDIP_02500, PDIP_15720.
(8) Succinate <=> Fumarate. Quinone + Succinate <=> Hydroquinone + Fumarate (R02164, EC 1.3.5.1). Catalysed by succinate dehydrogenase (ubiquinone) flavoprotein subunit: PDIP_06960; succinate dehydrogenase (ubiquinone) iron-sulfur subunit: PDIP_57750; succinate dehydrogenase (ubiquinone) cytochrome b560 subunit: PDIP_53370; succinate dehydrogenase (ubiquinone) membrane anchor subunit: PDIP_65360.
(9) Fumarate <=> (S)-Malate. (S)-Malate <=> Fumarate + H2O (R01082, EC 4.2.1.2). Catalysed by fumarate hydratase, class II: PDIP_61880.
(10) (S)-Malate <=> Oxaloacetate. (S)-Malate + NAD+ <=> Oxaloacetate + NADH + H+ (R00342, EC 1.1.1.37). Catalysed by malate dehydrogenase: PDIP_18970, PDIP_47510.

Reaction sequence 2
(1) Pyruvate + Thiamin diphosphate => 2-(alpha-Hydroxyethyl)thiamine diphosphate. Pyruvate + Thiamin diphosphate <=> 2-(alpha-Hydroxyethyl)thiamine diphosphate + CO2 (R00014, EC 1.2.4.1). Catalysed by pyruvate dehydrogenase E1 component subunit alpha: PDIP_25710; pyruvate dehydrogenase E1 component subunit beta: PDIP_67880.
(2) 2-(alpha-Hydroxyethyl)thiamine diphosphate + Enzyme N6-(lipoyl)lysine <=> [Dihydrolipoyllysine-residue acetyltransferase] S-acetyldihydrolipoyllysine + Thiamin diphosphate (R03270, EC 1.2.4.1). Catalysed by pyruvate dehydrogenase E1 component subunit alpha: PDIP_25710; pyruvate dehydrogenase E1 component subunit beta: PDIP_67880.
(3) [Dihydrolipoyllysine-residue acetyltransferase] S-acetyldihydrolipoyllysine <=> Acetyl-CoA + Enzyme N6-(dihydrolipoyl)lysine. Acetyl-CoA + Enzyme N6-(dihydrolipoyl)lysine <=> CoA + [Dihydrolipoyllysine-residue acetyltransferase] S-acetyldihydrolipoyllysine (R02569, EC 2.3.1.12). Catalysed by pyruvate dehydrogenase E2 component (dihydrolipoyllysine-residue acetyltransferase): PDIP_47480.
Alternative to steps 1-3: Pyruvate => Acetyl-CoA. Pyruvate + CoA + NAD+ <=> Acetyl-CoA + CO2 + NADH + H+ (R00209, EC 1.2.1.104). Catalysed by pyruvate dehydrogenase E1 component subunit alpha: PDIP_25710; pyruvate dehydrogenase E1 component subunit beta: PDIP_67880; dihydrolipoyl dehydrogenase: PDIP_08010; pyruvate dehydrogenase E2 component (dihydrolipoyllysine-residue acetyltransferase): PDIP_47480.
(4) Enzyme N6-(dihydrolipoyl)lysine <=> Enzyme N6-(lipoyl)lysine. Reaction R07618 (PDIP_08010), as in step 6 of reaction sequence 1.

Further reactions
Acetyl-CoA + Oxaloacetate <=> Citrate. ATP + Citrate + CoA <=> ADP + Orthophosphate + Acetyl-CoA + Oxaloacetate (R00352, EC 2.3.3.8). Catalysed by ATP citrate (pro-S)-lyase: PDIP_38920, PDIP_38930.
Oxaloacetate => Phosphoenolpyruvate. ATP + Oxaloacetate <=> ADP + Phosphoenolpyruvate + CO2 (R00341, EC 4.1.1.49). Catalysed by phosphoenolpyruvate carboxykinase (ATP): PDIP_36580.
Pyruvate => Oxaloacetate. ATP + Pyruvate + HCO3- <=> ADP + Orthophosphate + Oxaloacetate (R00344, EC 6.4.1.1). Catalysed by pyruvate carboxylase: PDIP_16200.

Compounds on the reference map, across all species
Pyruvate; Acetyl-CoA; 2-Oxoglutarate; Oxaloacetate; Succinate; Thiamin diphosphate; Phosphoenolpyruvate; Succinyl-CoA; Fumarate; (S)-Malate; Citrate; Isocitrate; cis-Aconitate; 2-(alpha-Hydroxyethyl)thiamine diphosphate; Oxalosuccinate; 3-Carboxy-1-hydroxypropyl-ThPP; Enzyme N6-(lipoyl)lysine; Enzyme N6-(dihydrolipoyl)lysine; [Dihydrolipoyllysine-residue succinyltransferase] S-succinyldihydrolipoyllysine; [Dihydrolipoyllysine-residue acetyltransferase] S-acetyldihydrolipoyllysine

This pathway is Citrate cycle (TCA cycle) - Penicillium digitatum.
KEGG pathway pdp00020
Class: Metabolism > Carbohydrate metabolism

The citrate cycle (TCA cycle, Krebs cycle) is an important aerobic pathway for the final steps of the oxidation of carbohydrates and fatty acids. The cycle starts with acetyl-CoA, the activated form of acetate, derived from glycolysis and pyruvate oxidation for carbohydrates and from beta oxidation of fatty acids. The two-carbon acetyl group in acetyl-CoA is transferred to the four-carbon compound of oxaloacetate to form the six-carbon compound of citrate. In a series of reactions two carbons in citrate are oxidized to CO2 and the reaction pathway supplies NADH for use in the oxidative phosphorylation and other metabolic processes. The pathway also supplies important precursor metabolites including 2-oxoglutarate. At the end of the cycle the remaining four-carbon part is transformed back to oxaloacetate. According to the genome sequence data, many organisms seem to lack genes for the full cycle, but contain genes for specific segments.

Modules complete in this genome
Citrate cycle, first carbon oxidation, oxaloacetate => 2-oxoglutarate (M00010)
Citrate cycle, second carbon oxidation, 2-oxoglutarate => oxaloacetate (M00011)
Gluconeogenesis, oxaloacetate => fructose-6P (M00003)
Citrate cycle (TCA cycle, Krebs cycle) (M00009)
Pyruvate oxidation, pyruvate => acetyl-CoA (M00307)

Related pathways
Glycolysis / Gluconeogenesis; Ascorbate and aldarate metabolism; Fatty acid biosynthesis; Fatty acid elongation; Fatty acid degradation; Oxidative phosphorylation; Arginine biosynthesis; Alanine, aspartate and glutamate metabolism; Valine, leucine and isoleucine degradation; Tyrosine metabolism; D-Amino acid metabolism; Glyoxylate and dicarboxylate metabolism
